MapMan bin: Protein biosynthesis > organelle machinery > plastidial ribosome > large ribosomal subunit proteome > component psRPL16
Species: Triticum aestivum
Database: MapMan bin assignment (PLAZA 5.0)
Identifier: 17.7.2.1.14
Parent bin: Protein biosynthesis > organelle machinery > plastidial ribosome > large ribosomal subunit proteome

Genes assigned to this bin (4):
- TraesCS1A03G1053200
- TraesCS3D03G0109200
- TraesCS2D03G0544400
- TraesCS6A03G0500400
